EMBL GEMs Chryseobacterium caeni DSM 17710: Anaplerotic Reactions
Organism: Chryseobacterium caeni DSM 17710
7 reactions and 8 genes.
The model file names no subsystems; reactions are grouped by the subsystem or pathway that their identifiers have in BiGG, VMH, KEGG or MetaCyc, so a group may be only a fragment of its pathway.

reaction | equation | compartment | EC | gene rule | PMID
Isocitrate lyase | Isocitrate → Glyoxylate + Succinate | cytosol | 4.1.3.1 | WP_027384022.1 | -
Malate synthase | Acetyl-CoA + Glyoxylate + H2O → CoA + H+ + L-Malate | cytosol | 2.3.3.9 | WP_027384023.1 | -
Malic enzyme (NADP) | L-Malate + NADP+ → CO2 + NADPH + Pyruvate | cytosol | 1.1.1.40 | WP_034671911.1 | -
Inorganic diphosphatase | H2O + Diphosphate → H+ + 2 Phosphate | cytosol | 3.6.1.1 | WP_027382964.1 or WP_027383755.1 or WP_027384080.1 | -
Inorganic triphosphatase | H2O + Inorganic triphosphate → H+ + Phosphate + Diphosphate | cytosol | 3.6.1.25 | WP_027382964.1 or WP_027383755.1 | -
Phosphoenolpyruvate carboxylase | CO2 + H2O + Phosphoenolpyruvate → H+ + Oxaloacetate + Phosphate | cytosol | 4.1.1.31 | WP_027382260.1 | -
Phosphoenolpyruvate carboxykinase | ATP + Oxaloacetate → ADP + CO2 + Phosphoenolpyruvate | cytosol | 4.1.1.49 | WP_027383557.1 | -

Genes: WP_027384022.1, WP_027384023.1, WP_034671911.1, WP_027382964.1, WP_027383755.1, WP_027384080.1, WP_027382260.1, WP_027383557.1